TIMM9: predicted functional interactions
Reactome functional interaction network. Organism: Homo sapiens.

- TIMM9 has a predicted functional interaction (classifier score) with AGK (0.90), CHCHD4 (0.93), PAM16 (0.90), TIMM13 (0.96), TIMM23 (0.93), TIMM8A (0.96), TIMM8B (0.93), TOMM20 (0.90), TOMM22 (0.92).